Anchoring of the basal body to the plasma membrane

Organism: Gallus gallus
Source: Reactome R-GGA-5620912; GO: obsolete ciliary basal body-plasma membrane docking (GO:0097711)

Inferred computationally, by protein orthology, from the curated human pathway; names of forms and residue numbers follow that pathway's proteins.

References, PMID: 20819941, 23351793, 25047614, 23530209, 21427764, 19575670, 22653444, 23747070, 21816947, 24469809, 23348840, 21725307, 21680046, 13978319, 21422230, 11676918, 5661997

Parent pathway: Assembly of the 9+0 primary cilium

Steps, following the curated links (steps without a link are placed after those that make their inputs):

(1) CP110 and CEP97 dissociate from the centriole
Equation: centrosome:C2CD2:distal appendage proteins:TTBK2:MARK4 → basal body + CEP97 + CCP110
Location: cytosol
Where:
  centrosome:C2CD2:distal appendage proteins:TTBK2:MARK4 = complex of Centrosome:C2CD3:distal appendage proteins:TTBK2, Ghost homologue of MARK4
  Centrosome:C2CD3:distal appendage proteins:TTBK2 = complex of Centrosome:C2CD3:distal appendage proteins, TTBK2
  Centrosome:C2CD3:distal appendage proteins = complex of CEP83, FBF1, SCLT1, CEP89, mother centriole:C2CD3, CEP164
  mother centriole:C2CD3 = complex of mother centriole, C2CD3
  mother centriole = complex of YWHAE, DCTN1-2, PCNT, PRKAR2B, HSP90AA1, PAFAH1B1, TUBB4B(1-445), DYNC1I2, NEK2, DCTN3, CEP192, FGFR1OP (CEP43), CDK5RAP2, NEDD1, Ghost homologue of CNTRL, CEP250, ODF2, NDE1, DCTN2, FOPNL, CSNK1E, Ghost homologue of PRKACA, CEP290, Ghost homologue of TUBB, KIF24, PLK4, CEP41, CCP110, CEP97, CEP78, CEP135, CEP162, CLASP1, CEP57, ACTR1A, Ghost homologue of CEP72, CDK1, CEP63, CETN2, CENPJ, TUBA1A, DYNC1H1, ALMS1, Ghost homologue of NINL, CSNK1D, PCM1, CEP131, DYL2, Ghost homologue of MAPRE1, Ghost homologue of PPP2R1A, YWHAG, CKAP5, CEP76, SDCCAG8, TUBG1, SFI1, HAUS complex, PLK1, AKAP9, LOC420480, IQCB1, TUBB4B(1-444), TUBA4A (TUB4A), CEP152, CEP70
  HAUS complex = complex of HAUS2, Ghost homologue of HAUS7, Ghost homologue of HAUS4, HAUS1, Ghost homologue of HAUS5, HAUS8, HAUS6, HAUS3
  basal body = complex of centrosome without CEP164, CCP110 or CEP97, CEP83, C2CD3, FBF1, SCLT1, CEP89, CEP164, TTBK2, Ghost homologue of MARK4
  centrosome without CEP164, CCP110 or CEP97 = complex of YWHAE, DCTN1-2, PCNT, PRKAR2B, HSP90AA1, PAFAH1B1, TUBB4B(1-445), DYNC1I2, NEK2, DCTN3, CEP192, FGFR1OP (CEP43), CDK5RAP2, NEDD1, Ghost homologue of CNTRL, CEP250, ODF2, NDE1, DCTN2, FOPNL, CSNK1E, Ghost homologue of PRKACA, CEP290, Ghost homologue of TUBB, KIF24, PLK4, CEP41, CEP78, CEP135, CEP162, CLASP1, CEP57, ACTR1A, Ghost homologue of CEP72, CDK1, CEP63, CETN2, CENPJ, TUBA1A, DYNC1H1, ALMS1, Ghost homologue of NINL, CSNK1D, PCM1, CEP131, DYL2, Ghost homologue of MAPRE1, Ghost homologue of PPP2R1A, YWHAG, CKAP5, CEP76, SDCCAG8, TUBG1, SFI1, HAUS complex, PLK1, AKAP9, LOC420480, IQCB1, TUBB4B(1-444), TUBA4A (TUB4A), CEP152, CEP70
References, PMID: 17719545, 24053599, 23141541, 23400999, 24982133, 21620453, 23747070, 18694559, 24469809
Leads to: step 2

(2) Recruitment of transition zone proteins
Equation: basal body + NPHP complex + Tectonic-like complex → basal body:transition zone proteins
Location: cytosol
Positive regulators: SEPTIN2
Where:
  NPHP complex = complex of RPGRIP1L, NPHP4, NPHP1
  Tectonic-like complex = complex of B9D1, TCTN2, TCTN3, CC2D2A, TCTN1, AHI1, TMEM67, Ghost homologue of B9D2, MKS1, TMEM216
  basal body:transition zone proteins = complex of basal body, NPHP complex, Tectonic-like complex
References, PMID: 21725307, 16357211, 22179047, 20558667, 21792235, 22653444, 21422230, 21565611
Leads to: step 4

(3) RAB11A:GTP-containing Golgi vesicles recruit RAB3IP
Equation: RAB11A:GTP:Golgi derived vesicle [Golgi-associated vesicle membrane] + RAB3IP [cytosol] → RAB3IP:RAB11A:GTP:Golgi-derived vesicle [Golgi-associated vesicle membrane]
Where:
  RAB11A:GTP:Golgi derived vesicle = complex of Golgi-derived vesicle, RAB11A:GTP
  RAB11A:GTP = complex of GTP, RAB11A
  RAB3IP:RAB11A:GTP:Golgi-derived vesicle = complex of RAB11A:GTP:Golgi derived vesicle, RAB3IP
References, PMID: 20308558, 22653444, 22433857, 21273506, 19081074, 18801063, 17574030
Leads to: step 4

(4) CEP164 recruits RAB3IP-carrying Golgi-derived vesicles to the basal body
Equation: RAB3IP:RAB11A:GTP:Golgi-derived vesicle [Golgi-associated vesicle membrane] + basal body:transition zone proteins [cytosol] → basal body:transition zone proteins:RAB3IP:RAB11A:GTP:Golgi-derived vesicle [cytosol]
Where:
  basal body:transition zone proteins:RAB3IP:RAB11A:GTP:Golgi-derived vesicle = complex of RAB3IP:RAB11A:GTP:Golgi-derived vesicle, basal body:transition zone proteins
References, PMID: 17646400, 20399632, 23253480, 21273506, 17574030

(5) RAB3IP stimulates nucleotide exchange on RAB8A
Equation: GTP + RAB8A:GDP → RAB8A:GTP + GDP
Location: cytosol
Enzyme or catalyst: basal body:transition zone proteins:RAB3IP:RAB11A:GTP:Golgi-derived vesicle, guanyl-nucleotide exchange factor activity (active unit: RAB3IP)
Where:
  RAB8A:GDP = complex of RAB8A, GDP
  RAB8A:GTP = complex of RAB8A, GTP
References, PMID: 17646400, 22653444, 17574030

(6) C2CD3 binds the mother centriole
Equation: mother centriole + C2CD3 → mother centriole:C2CD3
Location: cytosol
References, PMID: 24231678, 23530209, 23348840, 19940019, 25313408, 19004860, 23253480, 24469809, 25047611, 23769972, 23789104
Leads to: step 7

(7) Centrosome:C2CD3 binds distal appendage proteins
Equation: CEP83 + SCLT1 + FBF1 + CEP89 + mother centriole:C2CD3 + CEP164 → Centrosome:C2CD3:distal appendage proteins
Location: cytosol
References, PMID: 24231678, 23530209, 23348840, 24089205, 23253480, 24469809, 25047611, 20230748, 23789104
Leads to: step 8

(8) The distal appendage proteins recruit TTBK2
Equation: Centrosome:C2CD3:distal appendage proteins + TTBK2 → Centrosome:C2CD3:distal appendage proteins:TTBK2
Location: cytosol
References, PMID: 23141541, 17719545, 21548880, 24982133, 18037885, 21620453, 24469809, 18694559, 23141531

Genes (84): ACTR1A, AHI1, AKAP9, ALMS1, B9D1, C2CD3, CC2D2A, CCP110, CDK1, CDK5RAP2, CENPJ, CEP131, CEP135, CEP152, CEP162, CEP164, CEP192, CEP250, CEP290, CEP41, CEP43, CEP57, CEP63, CEP70, CEP76, CEP78, CEP83, CEP89, CEP97, CETN2, CKAP5, CLASP1, CSNK1D, CSNK1E, DCTN1, DCTN2, DCTN3, DYL2, DYNC1H1, DYNC1I2, FBF1, FOPNL, HAUS1, HAUS2, HAUS3, HAUS6, HAUS8, HSP90AA1, IQCB1, KIF24, LOC420480, MKS1, NDE1, NEDD1, NEK2, NPHP1, NPHP4, ODF2, PAFAH1B1, PCM1, PCNT, PLK1, PLK4, PRKAR2B, RAB11A, RAB3IP, RAB8A, RPGRIP1L, SCLT1, SDCCAG8, SEPTIN2, SFI1, TCTN1, TCTN2, TCTN3, TMEM216, TMEM67, TTBK2, TUB4A, TUBA1A, TUBB4B, TUBG1, YWHAE, YWHAG